Thiamine metabolism - Streptococcus infantarius subsp. infantarius
KEGG pathway sif00730
Organism: Streptococcus infantarius subsp. infantarius (Prokaryotes > Bacteria > Bacilli > Streptococcus)
Derived from the reference map by orthology, which does not show that the pathway is active here.
Class: Metabolism > Metabolism of cofactors and vitamins

Thiamine salvage pathway, HMP/HET => TMP (module M00899, complete in this genome)
1) 5-(2-Hydroxyethyl)-4-methylthiazole => 4-Methyl-5-(2-phosphooxyethyl)thiazole. ATP + 5-(2-Hydroxyethyl)-4-methylthiazole <=> ADP + 4-Methyl-5-(2-phosphooxyethyl)thiazole (R04448, EC 2.7.1.50). Catalysed by hydroxyethylthiazole kinase: thiM (Sinf_1012).
2) New starting compound: 4-Amino-5-hydroxymethyl-2-methylpyrimidine => 4-Amino-2-methyl-5-(phosphooxymethyl)pyrimidine. ATP + 4-Amino-5-hydroxymethyl-2-methylpyrimidine <=> ADP + 4-Amino-2-methyl-5-(phosphooxymethyl)pyrimidine (R03471, EC 2.7.1.49). Catalysed by hydroxymethylpyrimidine/phosphomethylpyrimidine kinase: thiD (Sinf_1013).
3) 4-Amino-2-methyl-5-(phosphooxymethyl)pyrimidine => 4-Amino-5-hydroxymethyl-2-methylpyrimidine diphosphate. ATP + 4-Amino-2-methyl-5-(phosphooxymethyl)pyrimidine <=> ADP + 4-Amino-5-hydroxymethyl-2-methylpyrimidine diphosphate (R04509, EC 2.7.4.7). Catalysed by hydroxymethylpyrimidine/phosphomethylpyrimidine kinase: thiD.
4) 4-Amino-5-hydroxymethyl-2-methylpyrimidine diphosphate + 4-Methyl-5-(2-phosphooxyethyl)thiazole => Thiamin monophosphate. 4-Amino-5-hydroxymethyl-2-methylpyrimidine diphosphate + 4-Methyl-5-(2-phosphooxyethyl)thiazole <=> Diphosphate + Thiamin monophosphate (R03223, EC 2.5.1.3). Catalysed by thiamine-phosphate pyrophosphorylase: thiE (Sinf_1011).

Further reactions
* Adenylyl-[sulfur-carrier protein] => Thiocarboxy-[sulfur-carrier protein]. [Enzyme]-S-sulfanylcysteine + Adenylyl-[sulfur-carrier protein] + Reduced acceptor <=> AMP + Thiocarboxy-[sulfur-carrier protein] + [Enzyme]-cysteine + Acceptor (R07461, EC 2.8.1.4). Catalysed by tRNA uracil 4-sulfurtransferase: thiI (Sinf_1163).
* 4-Amino-5-hydroxymethyl-2-methylpyrimidine diphosphate + 2-(2-Carboxy-4-methylthiazol-5-yl)ethyl phosphate => Thiamin monophosphate. 4-Amino-5-hydroxymethyl-2-methylpyrimidine diphosphate + 2-(2-Carboxy-4-methylthiazol-5-yl)ethyl phosphate <=> Thiamin monophosphate + Diphosphate + CO2 (R10712, EC 2.5.1.3). Catalysed by thiamine-phosphate pyrophosphorylase: thiE.
* Thiamin monophosphate => Thiamine. Thiamin monophosphate + H2O <=> Thiamine + Orthophosphate (R02135, EC 3.1.3.100). Catalysed by ribosome biogenesis GTPase / thiamine phosphate phosphatase: Sinf_1714.
* Thiamine => Thiamin diphosphate. ATP + Thiamine <=> AMP + Thiamin diphosphate (R00619, EC 2.7.6.2). Catalysed by thiamine pyrophosphokinase: thiN (Sinf_1712).
* Thiamin diphosphate => Thiamin monophosphate. Thiamin diphosphate + H2O <=> Thiamin monophosphate + Orthophosphate (R00615, EC 3.6.1.-). Catalysed by ribosome biogenesis GTPase / thiamine phosphate phosphatase: Sinf_1714.
* Thiamin diphosphate => Thiamin triphosphate. Thiamin diphosphate + ADP <=> Thiamin triphosphate + AMP (R11319, EC 2.7.4.3). Catalysed by adenylate kinase: adk (Sinf_0067).
* Thiamine => 4-Amino-5-hydroxymethyl-2-methylpyrimidine + 5-(2-Hydroxyethyl)-4-methylthiazole. Thiamine + H2O <=> 4-Amino-5-hydroxymethyl-2-methylpyrimidine + 5-(2-Hydroxyethyl)-4-methylthiazole + H+ (R02133, EC 3.5.99.2). Catalysed by thiaminase (transcriptional activator TenA): tenA (Sinf_1014).
* 4-Amino-5-aminomethyl-2-methylpyrimidine => 4-Amino-5-hydroxymethyl-2-methylpyrimidine. 4-Amino-5-aminomethyl-2-methylpyrimidine + H2O <=> 4-Amino-5-hydroxymethyl-2-methylpyrimidine + Ammonia (R09993, EC 3.5.99.2). Catalysed by thiaminase (transcriptional activator TenA): tenA.
* D-Glyceraldehyde 3-phosphate + Pyruvate => 1-Deoxy-D-xylulose 5-phosphate. Pyruvate + D-Glyceraldehyde 3-phosphate <=> 1-Deoxy-D-xylulose 5-phosphate + CO2 (R05636, EC 2.2.1.7). Catalysed by 1-deoxy-D-xylulose-5-phosphate synthase: Sinf_1132.
* [Enzyme]-cysteine + L-Cysteine => [Enzyme]-S-sulfanylcysteine. [Enzyme]-cysteine + L-Cysteine <=> [Enzyme]-S-sulfanylcysteine + L-Alanine (R07460, EC 2.8.1.7). Catalysed by cysteine desulfurase: Sinf_0821.

Modules complete in this genome
* Thiamine salvage pathway, HMP/HET => TMP (M00899)
